Organism: Sphingomonas palmae. Proteins placed by automatic annotation (unreviewed entries).

Sub-pathway: N(2)-acetyl-L-ornithine from L-glutamate
Step 1 of 4: amino-acid N-acetyltransferase (EC 2.3.1.1); glutamate N-acetyltransferase (EC 2.3.1.35). Genes: argJ (SAMN05216382_0685, A0A1H7I544)
  L-glutamate + acetyl-CoA = N-acetyl-L-glutamate + CoA + H(+) [RHEA:24292]
  N(2)-acetyl-L-ornithine + L-glutamate = N-acetyl-L-glutamate + L-ornithine [RHEA:15349]
Step 2 of 4: acetylglutamate kinase (EC 2.7.2.8). Genes: argB (SAMN05216382_1486, A0A1H7MGE2)
  N-acetyl-L-glutamate + ATP = N-acetyl-L-glutamyl 5-phosphate + ADP [RHEA:14629]
Step 3 of 4: N-acetyl-gamma-glutamyl-phosphate reductase (EC 1.2.1.38). Genes: argC (SAMN05216382_0098, A0A1H7FNK1)
  N-acetyl-L-glutamate 5-semialdehyde + phosphate + NADP(+) = N-acetyl-L-glutamyl 5-phosphate + NADPH + H(+) [RHEA:21588]
Step 4 of 4: acetylornithine transaminase (EC 2.6.1.11). Genes: argD (SAMN05216382_1299, A0A1H7LTC9)
  N(2)-acetyl-L-ornithine + 2-oxoglutarate = N-acetyl-L-glutamate 5-semialdehyde + L-glutamate [RHEA:18049]

Sub-pathway: carbamoyl phosphate from bicarbonate
Step 1 of 1: carbamoyl-phosphate synthase (glutamine-hydrolyzing) (EC 6.3.5.5). Genes: carA (SAMN05216382_0459, A0A1H7HBM5)
  hydrogencarbonate + L-glutamine + 2 ATP + H2O = carbamoyl phosphate + L-glutamate + 2 ADP + phosphate + 2 H(+) [RHEA:18633]
  L-glutamine + H2O = L-glutamate + NH4(+) [RHEA:15889]
Step 1 of 1: carbamoyl-phosphate synthase (glutamine-hydrolyzing) (EC 6.3.5.5); carbamoyl-phosphate synthase (ammonia) (EC 6.3.4.16). Genes: carB (SAMN05216382_0457, A0A1H7H7W9)
  hydrogencarbonate + L-glutamine + 2 ATP + H2O = carbamoyl phosphate + L-glutamate + 2 ADP + phosphate + 2 H(+) [RHEA:18633]
  hydrogencarbonate + NH4(+) + 2 ATP = carbamoyl phosphate + 2 ADP + phosphate + 2 H(+) [RHEA:18029]

Sub-pathway: L-arginine from L-ornithine and carbamoyl phosphate
Step 2 of 3: argininosuccinate synthase (EC 6.3.4.5). Genes: argG (SAMN05216382_0932, A0A1H7J322)
  L-citrulline + L-aspartate + ATP = 2-(N(omega)-L-arginino)succinate + AMP + diphosphate + H(+) [RHEA:10932]
Step 3 of 3: argininosuccinate lyase (EC 4.3.2.1). Genes: argH (SAMN05216382_2283, A0A1H7RLF6)
  2-(N(omega)-L-arginino)succinate = fumarate + L-arginine [RHEA:24020]

Pathway: L-arginine biosynthesis (amino-acid biosynthesis) in Sphingomonas palmae.
